# Vesicle trafficking > post-Golgi trafficking > vesicle tethering > RAB-GTPase membrane association > RAB-GDI displacement factor (GDF) activities

Organism: Citrus clementina
Source: MapMan bin assignment (PLAZA 5.0)

Vesicle trafficking > post-Golgi trafficking > vesicle tethering > RAB-GTPase membrane association > RAB-GDI displacement factor (GDF) activities > A-class Rab-GDF protein (1):
LOC18038030

Vesicle trafficking > post-Golgi trafficking > vesicle tethering > RAB-GTPase membrane association > RAB-GDI displacement factor (GDF) activities > B-G-class Rab-GDF protein (7):
LOC18038257, LOC18032460, LOC18055538, LOC18035127, LOC18036992, LOC18045862, LOC18043339

Vesicle trafficking > post-Golgi trafficking > vesicle tethering > RAB-GTPase membrane association > RAB-GDI displacement factor (GDF) activities > H-class Rab-GDF protein (3):
- Ciclev10010240m.g
- LOC18054035 (PRA1 family protein H)
- LOC18054036 (PRA1 family protein H)

Identifier: 22.3.4.4.3
Parent bin: Vesicle trafficking > post-Golgi trafficking > vesicle tethering > RAB-GTPase membrane association
Child terms with annotated genes: Vesicle trafficking > post-Golgi trafficking > vesicle tethering > RAB-GTPase membrane association > RAB-GDI displacement factor (GDF) activities > A-class Rab-GDF protein (1); Vesicle trafficking > post-Golgi trafficking > vesicle tethering > RAB-GTPase membrane association > RAB-GDI displacement factor (GDF) activities > B-G-class Rab-GDF protein (7); Vesicle trafficking > post-Golgi trafficking > vesicle tethering > RAB-GTPase membrane association > RAB-GDI displacement factor (GDF) activities > H-class Rab-GDF protein (3)
